One subsystem of EMBL GEMs Acholeplasma granularum ATCC 19168, a genome-scale metabolic model of Acholeplasma granularum ATCC 19168: 13 reactions and 10 genes.
The model file names no subsystems; reactions are grouped by the subsystem or pathway that their identifiers have in BiGG, VMH, KEGG or MetaCyc, so a group may be only a fragment of its pathway.

reaction | equation | compartment | EC | gene rule | PMID
3-deoxy-D-arabino-heptulosonate 7-phosphate synthetase | D-Erythrose 4-phosphate + H2O + Phosphoenolpyruvate → 2-Dehydro-3-deoxy-D-arabino-heptonate 7-phosphate + Phosphate | cytosol | 2.5.1.54 | WP_025725095.1 | -
3-dehydroquinate synthase | 2-Dehydro-3-deoxy-D-arabino-heptonate 7-phosphate → 3-Dehydroquinate + Phosphate | cytosol | 4.2.3.4 | WP_035357334.1 | -
3-dehydroquinate dehydratase, irreversible | 3-Dehydroquinate → 3-Dehydroshikimate + H2O | cytosol | 4.2.1.10 | WP_025724631.1 | -
Shikimate dehydrogenase | 3-Dehydroshikimate + H+ + Nicotinamide adenine dinucleotide phosphate - reduced ⇌ Nicotinamide adenine dinucleotide phosphate + Shikimate | cytosol | 1.1.1.282 | WP_025725100.1 | -
Shikimate kinase | ATP + Shikimate → ADP + H+ + Shikimate 5-phosphate | cytosol | 2.7.1.71 | WP_025724630.1 | -
3-phosphoshikimate 1-carboxyvinyltransferase | Phosphoenolpyruvate + Shikimate 5-phosphate ⇌ 5-O-(1-Carboxyvinyl)-3-phosphoshikimate + Phosphate | cytosol | 2.5.1.19 | WP_035357336.1 | -
Chorismate synthase | 5-O-(1-Carboxyvinyl)-3-phosphoshikimate → Chorismate + Phosphate | cytosol | 4.2.3.5 | WP_025725101.1 | -
Chorismate mutase | Chorismate → Prephenate | cytosol | 5.4.99.5 | WP_025725095.1 or WP_025725099.1 | -
Prephenate dehydrogenase | Nicotinamide adenine dinucleotide + Prephenate → 3-(4-Hydroxyphenyl)pyruvate + CO2 + Nicotinamide adenine dinucleotide - reduced | cytosol | 1.3.1.12 | WP_025725096.1 | -
Tyrosine transaminase | 2-Oxoglutarate + L-Tyrosine ⇌ 3-(4-Hydroxyphenyl)pyruvate + L-Glutamate | cytosol | 2.6.1.1, 2.6.1.5, 2.6.1.57 | WP_025725014.1 | -
Phenylalanine transaminase | 2-Oxoglutarate + L-Phenylalanine ⇌ L-Glutamate + Phenylpyruvate | cytosol | 2.6.1.9 | WP_025725014.1 | -
Prephenate dehydratase | H+ + Prephenate → CO2 + H2O + Phenylpyruvate | cytosol | 4.2.1.91 | WP_025725099.1 | -
Indole 3 pyruvate decarboxylase | H+ + Indolepyruvate ⇌ CO2 + Indole 3 acetaldehyde | cytosol | 4.1.1.74 | - | -

Genes: WP_025725095.1, WP_025725099.1, WP_025725101.1, WP_035357334.1, WP_025724631.1, WP_025725014.1, WP_025725096.1, WP_035357336.1, WP_025725100.1, WP_025724630.1

Subsystem: Tyrosine, Tryptophan, and Phenylalanine Metabolism